Ligand: PDPN
Organism: Equus caballus

Receptors in cell-cell communication lists:
CLEC1B: listed by ConnectomeDB2025; inferred from the human pair; PMID 25458834, 29853539
LOC102149794: listed by ConnectomeDB2025; inferred from the human pair; PMID 34879110